Pathway: Riboflavin metabolism - Pseudomonas fakonensis
KEGG pathway pfak00740
Organism: Pseudomonas fakonensis (Prokaryotes > Bacteria > other Gammaproteobacteria > Pseudomonas)
Derived from the reference map by orthology, which does not show that the pathway is active here.
Class: Metabolism > Metabolism of cofactors and vitamins

Riboflavin biosynthesis, plants and bacteria, GTP => riboflavin/FMN/FAD (module M00125, complete in this genome):
(1) GTP => 2,5-Diamino-6-(5-phospho-D-ribosylamino)pyrimidin-4(3H)-one. GTP + 4 H2O <=> Formate + 2,5-Diamino-6-(5-phospho-D-ribosylamino)pyrimidin-4(3H)-one + 2 Orthophosphate (R00425, EC 3.5.4.25). Catalysed by GTP cyclohydrolase II: ribA (KSS94_02935); 3,4-dihydroxy 2-butanone 4-phosphate synthase / GTP cyclohydrolase II: ribB (KSS94_02905), KSS94_11880.
(2) 2,5-Diamino-6-(5-phospho-D-ribosylamino)pyrimidin-4(3H)-one => 5-Amino-6-(5'-phosphoribosylamino)uracil. 2,5-Diamino-6-(5-phospho-D-ribosylamino)pyrimidin-4(3H)-one + H2O <=> 5-Amino-6-(5'-phosphoribosylamino)uracil + Ammonia (R03459, EC 3.5.4.26). Catalysed by diaminohydroxyphosphoribosylaminopyrimidine deaminase / 5-amino-6-(5-phosphoribosylamino)uracil reductase: ribD (KSS94_02895).
(3) 5-Amino-6-(5'-phosphoribosylamino)uracil => 5-Amino-6-(5'-phospho-D-ribitylamino)uracil. 5-Amino-6-(5'-phospho-D-ribitylamino)uracil + NADP+ <=> 5-Amino-6-(5'-phosphoribosylamino)uracil + NADPH + H+ (R03458, EC 1.1.1.193). Catalysed by diaminohydroxyphosphoribosylaminopyrimidine deaminase / 5-amino-6-(5-phosphoribosylamino)uracil reductase: ribD.
(4) 5-Amino-6-(5'-phospho-D-ribitylamino)uracil => 5-Amino-6-(1-D-ribitylamino)uracil. 5-Amino-6-(5'-phospho-D-ribitylamino)uracil + H2O <=> 5-Amino-6-(1-D-ribitylamino)uracil + Orthophosphate (R07280, EC 3.1.3.104). Catalysed by FMN hydrolase / 5-amino-6-(5-phospho-D-ribitylamino)uracil phosphatase: KSS94_26180.
(5) New starting compound: D-Ribulose 5-phosphate => L-3,4-Dihydroxybutan-2-one 4-phosphate. D-Ribulose 5-phosphate <=> L-3,4-Dihydroxybutan-2-one 4-phosphate + Formate (R07281, EC 4.1.99.12). Catalysed by 3,4-dihydroxy 2-butanone 4-phosphate synthase: ribB (KSS94_03005); 3,4-dihydroxy 2-butanone 4-phosphate synthase / GTP cyclohydrolase II: ribB, KSS94_11880.
(6) 5-Amino-6-(1-D-ribitylamino)uracil + L-3,4-Dihydroxybutan-2-one 4-phosphate => 6,7-Dimethyl-8-(D-ribityl)lumazine. 5-Amino-6-(1-D-ribitylamino)uracil + L-3,4-Dihydroxybutan-2-one 4-phosphate <=> 6,7-Dimethyl-8-(D-ribityl)lumazine + 2 H2O + Orthophosphate (R04457, EC 2.5.1.78). Catalysed by 6,7-dimethyl-8-ribityllumazine synthase: ribE (KSS94_02910).
(7) 6,7-Dimethyl-8-(D-ribityl)lumazine => Riboflavin. 2 6,7-Dimethyl-8-(D-ribityl)lumazine <=> Riboflavin + 5-Amino-6-(1-D-ribitylamino)uracil (R00066, EC 2.5.1.9). Catalysed by riboflavin synthase: KSS94_02900.
(8) Riboflavin => FMN. ATP + Riboflavin <=> ADP + FMN (R00549, EC 2.7.1.26). Catalysed by riboflavin kinase / FMN adenylyltransferase: ribF (KSS94_04030).
(9) FMN => FAD. ATP + FMN <=> Diphosphate + FAD (R00161, EC 2.7.7.2). Catalysed by riboflavin kinase / FMN adenylyltransferase: ribF.

Further reactions:
* FMN => Riboflavin. FMN + H2O <=> Riboflavin + Orthophosphate (R00548, EC 3.1.3.102). Catalysed by FMN hydrolase / 5-amino-6-(5-phospho-D-ribitylamino)uracil phosphatase: KSS94_26180.
* Reduced FMN => Dimethylbenzimidazole. Reduced FMN + Oxygen <=> Dimethylbenzimidazole + D-Erythrose 4-phosphate + H2O (R09083, EC 1.13.11.79). Catalysed by 5,6-dimethylbenzimidazole synthase: bluB (KSS94_06520).
* Dimethylallyl phosphate + Reduced FMN => Prenylated FMNH2. Dimethylallyl phosphate + Reduced FMN <=> Prenylated FMNH2 + Orthophosphate (R11225, EC 2.5.1.129). Catalysed by flavin prenyltransferase: ubiX (KSS94_03115).
* FMN => Reduced FMN. Reduced FMN + NADP+ <=> FMN + NADPH + H+ (R05706, EC 1.5.1.38). Catalysed by FMN reductase: ssuE (KSS94_25820).
* Dimethylallyl diphosphate => Dimethylallyl phosphate. Dimethylallyl diphosphate + H2O <=> Dimethylallyl phosphate + Orthophosphate (R12896, EC 3.6.1.-). Catalysed by ADP-ribose diphosphatase: KSS94_24405.

Modules complete in this genome:
* Riboflavin biosynthesis, plants and bacteria, GTP => riboflavin/FMN/FAD (M00125)
